Acetyl-CoA biosynthesis in Streptococcus oralis subsp. oralis

Class: Metabolic intermediate biosynthesis. Proteins placed by automatic annotation (unreviewed entries).

Sub-pathway: acetyl-CoA from acetate
Step 1 of 2: acetate kinase (EC 2.7.2.1). Genes: ackA (B7712_00230, A0A1X1INA8)
  acetate + ATP = acetyl phosphate + ADP [RHEA:11352]
